7,8-dihydroneopterin triphosphate biosynthesis in Duganella flavida

Class: Cofactor biosynthesis. Proteins placed by automatic annotation (unreviewed entries).

Sub-pathway: 7,8-dihydroneopterin triphosphate from GTP
Step 1 of 1: GTP cyclohydrolase I (EC 3.5.4.16). Genes: GTP46_08315 (A0A6L8K8X1), folE (GTP46_22815, A0A6L8KFJ9), GTP46_26060 (A0A6L8KGF0)
  GTP + H2O = 7,8-dihydroneopterin 3'-triphosphate + formate + H(+) [RHEA:17473]
